Oxidative phosphorylation - Streptomyces coelicolor
KEGG pathway sco00190
Organism: Streptomyces coelicolor (Prokaryotes > Bacteria > Actinomycetota > Streptomyces)
Projected from a reference pathway through KEGG orthologs, so not all of it need apply to this organism.
Class: Metabolism > Energy metabolism

[Reactions]
  Succinate + Quinone => Fumarate + Hydroquinone. Quinone + Succinate <=> Hydroquinone + Fumarate (R02164, EC 1.3.5.1). Catalysed by succinate dehydrogenase flavoprotein subunit: SCM10.11c (SCO0923), SC5G8.24c (SCO4856), shdA2 (SCO5107), SC4B10.10c (SCO7109); succinate dehydrogenase iron-sulfur subunit: SCM10.10c (SCO0922), SC5G8.23c (SCO4855), shdB2 (SCO5106); succinate dehydrogenase cytochrome b subunit: SCM10.12c (SCO0924), SC5G8.26c (SCO4858); succinate dehydrogenase membrane anchor subunit: SC5G8.25c (SCO4857).
  Ubiquinone + NADH + H+ => Ubiquinol + NAD+. Ubiquinone + NADH + H+ + 4 H+ <=> Ubiquinol + NAD+ + 4 H+ (R11945, EC 7.1.1.2). Catalysed by NADH-quinone oxidoreductase subunit A: SCD16A.21c (SCO4562), SCD20.17 (SCO4599); NADH-quinone oxidoreductase subunit B: SCD16A.20c (SCO4563), SCD20.18 (SCO4600); NADH-quinone oxidoreductase subunit C: SCD16A.19c (SCO4564), SCD39.01 (SCO4601); NADH-quinone oxidoreductase subunit D: SCE126.10 (SCO3392), SCD16A.18c (SCO4565); NADH-quinone oxidoreductase subunit E: SCD16A.17c (SCO4566); NADH-quinone oxidoreductase subunit F: SCD16A.16c (SCO4567), SC4B5.10c (SCO6560); NADH-quinone oxidoreductase subunit G: SCD16A.15c (SCO4568); NADH-quinone oxidoreductase subunit H: SCD16A.14c (SCO4569), SCD39.02 (SCO4602); NADH-quinone oxidoreductase subunit I: SCD16A.13c (SCO4570), SCD39.03 (SCO4603); NADH-quinone oxidoreductase subunit J: SCD16A.12c (SCO4571), SCD39.04 (SCO4604); NADH-quinone oxidoreductase subunit K: SCD16A.11c (SCO4572), SCD39.05 (SCO4605); NADH-quinone oxidoreductase subunit L: SCD16A.10c (SCO4573), SCD39.06 (SCO4606); NADH-quinone oxidoreductase subunit M: SCD16A.09c (SCO4574), SCD39.07 (SCO4607); NADH-quinone oxidoreductase subunit N: SCD16A.08c (SCO4575), SCD39.08 (SCO4608).

[Other genes on the map]
  SCJ1.07 (SCO0158): putative oxidoreductase [K03885; EC 1.6.5.9]
  SCE41.01c (SCO3092): putative oxidoreductase [K03885; EC 1.6.5.9]
  SCD72A.05 (SCO4119): putative NADH dehydrogenase [K03885; EC 1.6.5.9]
  SC1E6.05 (SCO6496): putative dehydrogenase [K03885; EC 1.6.5.9]
  SC4B10.02 (SCO7101): putative dehydrogenase [K03885; EC 1.6.5.9]
  SC5F8.29c (SCO7319): putative oxidoreductase. [K03885; EC 1.6.5.9]
  SC6G10.22c (SCO2149): Rieske iron-sulfur protein [K03890; EC 7.1.1.8]
  SC6G10.21c (SCO2148): cytochrome B subunit [K03891; EC 7.1.1.8]
  SC4B10.21 (SCO7120): ubiquinol-cytochrome C reductase cytochrome B subunit [K03891; EC 7.1.1.8]
  qcrB3 (SCO7236): ubiquinol-cytochrome C reductase cytochrome subunit B. [K03891; EC 7.1.1.8]
  SC6G10.23c (SCO2150): cytochrome C heme-binding subunit [K03889; EC 7.1.1.8]
  SCC22.16c (SCO1934): putative cytochrome oxidase assembly factor [K02257; EC 2.5.1.141]
  SC6G10.27c (SCO2154): putative integral membrane protein [K27109; EC 7.1.1.9]
  SC6G10.24c (SCO2151): cytochrome c oxidase subunit III [K02276; EC 7.1.1.9]
  SC6G10.28c (SCO2155): putative cytochrome c oxidase subunit I [K02274; EC 7.1.1.9]
  SC2H12.33 (SCO7234): cytochrome C oxidase polypeptide I [K02274; EC 7.1.1.9]
  SC6G10.29c (SCO2156): putative cytochrome c oxidase subunit II [K02275; EC 7.1.1.9]
  SCC22.12 (SCO1930): putative integral membrane transport protein [K02259; EC 1.17.99.9]
  SCD78.12 (SCO3945): putative cytochrome oxidase subunit I [K00425; EC 7.1.1.7]
  SCD78.13 (SCO3946): putative cytochrome oxidase subunit II [K00426; EC 7.1.1.7]
  atpA (SCO5371): ATP synthase alpha chain [K02111; EC 7.1.2.2, 7.2.2.1]
  atpD (SCO5373): ATP synthase beta chain [K02112; EC 7.1.2.2, 7.2.2.1]
  atpG (SCO5372): ATP synthase gamma chain [K02115]
  atpH (SCO5370): ATP synthase delta chain [K02113]
  atpC (SCO5374): ATP synthase epsilon chain [K02114]
  atpB (SCO5367): ATP synthase A chain [K02108]
  atpf (SCO5369): ATP synthase B chain [K02109]
  atpE (SCO5368): ATP synthase C chain [K02110]
  SCE9.16 (SCO3409): putative inorganic pyrophosphatase [K01507; EC 3.6.1.1]
  SCD84.12c (SCO4145): polyphosphate kinase [K00937; EC 2.7.4.1]
  SCJ1.15 (SCO0166): putative regulator [K22468; EC 2.7.4.34]

[Modules complete in this genome]
  NADH:quinone oxidoreductase, prokaryotes (M00144)
  Succinate dehydrogenase, prokaryotes (M00149)
  Cytochrome bc1 complex respiratory unit (M00151)
  Cytochrome c oxidase, prokaryotes (M00155)
  F-type ATPase, prokaryotes and chloroplasts (M00157)
